Auxin transport

Organism: Secale cereale
Source: Plant Reactome R-SCR-8868860; GO: auxin transport (GO:0060918)

Inferred computationally, by protein orthology, from the curated rice pathway; names of forms and residue numbers follow that pathway's proteins.

Parent pathway: Hormone signaling, transport, and metabolism
Child pathways:
- Polar auxin transport
- Intracellular auxin transport

Participating genes (sub-pathways included) (11): SECCE2Rv1G0064430, SECCE3Rv1G0144790, SECCE3Rv1G0184180, SECCE3Rv1G0195390, SECCE4Rv1G0230650, SECCE5Rv1G0334540, SECCE5Rv1G0350650, SECCE6Rv1G0400380, SECCE6Rv1G0400390, SECCE6Rv1G0437760, SECCEUnv1G0557180